Cell division > DNA replication > preinitiation > origin recognition complex > component ORC5
Oryza sativa Japonica Group, MapMan bin assignment (MapMan store resource 541)

Identifier: 13.1.1.1.5
Parent bin: Cell division > DNA replication > preinitiation > origin recognition complex

Genes assigned to this bin (1):
- LOC4334180 (origin of replication complex subunit 1-like)
